One subsystem of EMBL GEMs Ureaplasma diversum NCTC 246, a genome-scale metabolic model of Ureaplasma diversum NCTC 246: 5 reactions and 3 genes.
The model file names no subsystems; reactions are grouped by the subsystem or pathway that their identifiers have in BiGG, VMH, KEGG or MetaCyc, so a group may be only a fragment of its pathway.

reaction | equation | compartment | EC | gene rule | PMID
Nicotinate-mononucleotide adenylyltransferase | ATP + Deamino-NAD+ + L-Glutamine + H2O → AMP + L-Glutamate + H+ + NAD+ + Diphosphate | cytosol | 6.3.5.1 | WP_051749477.1 | -
Nicotinamide ribonucleotide phosphohydrolase | H2O + NMN → Phosphate + N Ribosylnicotinamide C11H15N2O5 | cytosol | 3.1.3.5 | WP_038103142.1 | -
Purine nucleoside phosphorylase | Phosphate + N Ribosylnicotinamide C11H15N2O5 ⇌ H+ + Nicotinamide + Alpha-D-Ribose 1-phosphate | cytosol | 2.4.2.1 | WP_038101860.1 | -
Nicotinate D-ribonucleotide synthase (ATP) | ATP + Nicotinate D-ribonucleoside → ADP + H+ + Nicotinate D-ribonucleotide | cytosol | 2.7.1.173 | WP_038103142.1 | -
5'-nucleotidase | H2O + Nicotinate D-ribonucleotide → Phosphate + Nicotinate D-ribonucleoside | cytosol | 3.1.3.5 | - | -

Subsystem: NAD Metabolism